L-kynurenine degradation in Microbacterium enclense

Class: Amino-acid degradation. Proteins placed by automatic annotation (unreviewed entries).

Sub-pathway: L-alanine and anthranilate from L-kynurenine
Step 1 of 1: kynureninase (EC 3.7.1.3). Genes: SAMN05216418_0481 (A0A1G6GNQ8)
  3-hydroxy-L-kynurenine + H2O = 3-hydroxyanthranilate + L-alanine + H(+) [RHEA:25143]
  L-kynurenine + H2O = anthranilate + L-alanine + H(+) [RHEA:16813]
